Ubiquinone biosynthesis in Rhodotorula diobovata

Class: Cofactor biosynthesis. Proteins placed by automatic annotation (unreviewed entries).

Member: 3-demethylubiquinol 3-O-methyltransferase (EC 2.1.1.64); polyprenyldihydroxybenzoate methyltransferase (EC 2.1.1.114). Genes: COQ3 (DMC30DRAFT_364246, A0A5C5FXK5)
  a 3-demethylubiquinol + S-adenosyl-L-methionine = a ubiquinol + S-adenosyl-L-homocysteine + H(+) [RHEA:44380]
  a 3-demethylubiquinone + S-adenosyl-L-methionine = a ubiquinone + S-adenosyl-L-homocysteine [RHEA:81215]
  a 3,4-dihydroxy-5-(all-trans-polyprenyl)benzoate + S-adenosyl-L-methionine = a 4-hydroxy-3-methoxy-5-(all-trans-polyprenyl)benzoate + S-adenosyl-L-homocysteine + H(+) [RHEA:44452]
Member: 4-hydroxybenzoate polyprenyltransferase (EC 2.5.1.39). Genes: DMC30DRAFT_411889 (A0A5C5FV53)
  an all-trans-polyprenyl diphosphate + 4-hydroxybenzoate = a 4-hydroxy-3-(all-trans-polyprenyl)benzoate + diphosphate [RHEA:44504]
Member: 3-demethoxyubiquinol 3-hydroxylase (EC 1.14.99.60). Genes: COQ7 (DMC30DRAFT_352863, A0A5C5FVK0)
  a 5-methoxy-2-methyl-3-(all-trans-polyprenyl)benzene-1,4-diol + AH2 + O2 = a 3-demethylubiquinol + A + H2O [RHEA:50908]
Member: 4-hydroxy-3-methoxy-5-polyprenylbenzoate decarboxylase (EC 4.1.1.130). Genes: COQ4 (DMC30DRAFT_410929, A0A5C5G2H8)
  a 4-hydroxy-3-methoxy-5-(all-trans-polyprenyl)benzoate + H(+) = a 2-methoxy-6-(all-trans-polyprenyl)phenol + CO2 [RHEA:81179]
Member: 2-methoxy-6-polyprenylphenol 4-hydroxylase (EC 1.14.15.46); 4-hydroxy-3-polyprenylbenzoate 5-hydroxylase (EC 1.14.15.45). Genes: COQ6 (DMC30DRAFT_199651, A0A5C5FYZ5)
  a 2-methoxy-6-(all-trans-polyprenyl)phenol + 2 reduced [2Fe-2S]-[ferredoxin] + O2 + 2 H(+) = a 2-methoxy-6-(all-trans-polyprenyl)benzene-1,4-diol + 2 oxidized [2Fe-2S]-[ferredoxin] + H2O [RHEA:81183]
  a 4-hydroxy-3-(all-trans-polyprenyl)benzoate + 2 reduced [2Fe-2S]-[ferredoxin] + O2 + 2 H(+) = a 3,4-dihydroxy-5-(all-trans-polyprenyl)benzoate + 2 oxidized [2Fe-2S]-[ferredoxin] + H2O [RHEA:81195]
